One subsystem of EMBL GEMs Luteibacter rhizovicinus DSM 16549, a genome-scale metabolic model of Luteibacter rhizovicinus DSM 16549: 4 reactions and 4 genes.
The model file names no subsystems; reactions are grouped by the subsystem or pathway that their identifiers have in BiGG, VMH, KEGG or MetaCyc, so a group may be only a fragment of its pathway.

1. DCMP deaminase, EC 3.5.4.12
   DCMP + H+ + H2O ⇌ DUMP + Ammonium  (cytosol)
   Genes: WP_046968977.1

2. DCTP deaminase, EC 3.5.4.13
   CTP + H+ + H2O → Ammonium + UTP  (cytosol)
   Genes: WP_046967166.1 or WP_046967429.1

3. ITP:cytidine 5'-phosphotransferase, EC 2.7.1.48
   Cytidine + ITP → CMP + H+ + IDP  (cytosol)
   Genes: WP_046967624.1

4. Uridine kinase (ITP:Uridine), EC 2.7.1.48
   ITP + Uridine → H+ + IDP + UMP  (cytosol)
   Genes: WP_046967624.1

Genes: WP_046968977.1, WP_046967166.1, WP_046967429.1, WP_046967624.1

Subsystem: Pyrimidine metabolism